Organism: Vanilla planifolia
Source: MapMan bin assignment (PLAZA 5.0)

Scaffold nucleoporin (3):
HPP92_005015, HPP92_005008, HPP92_005007

Scaffold nucleoporin (1):
HPP92_002282

Scaffold nucleoporin (1):
HPP92_005876

MapMan bin: Protein translocation > nucleus > nucleocytoplasmic transport > nuclear pore complex (NPC) > inner ring
Identifier: 23.5.1.1.2
Parent bin: Protein translocation > nucleus > nucleocytoplasmic transport > nuclear pore complex (NPC)
Child terms with annotated genes: Protein translocation > nucleus > nucleocytoplasmic transport > nuclear pore complex (NPC) > inner ring > scaffold nucleoporin (NUP188) (3); Protein translocation > nucleus > nucleocytoplasmic transport > nuclear pore complex (NPC) > inner ring > scaffold nucleoporin (NUP155) (1); Protein translocation > nucleus > nucleocytoplasmic transport > nuclear pore complex (NPC) > inner ring > scaffold nucleoporin (CPR5) (1)
